# Pancreatic cancer - Ursus maritimus (polar bear)
KEGG pathway umr05212
Organism: Ursus maritimus (polar bear) (Eukaryotes > Animals > Mammals > Carnivora)
Projected from a reference pathway through KEGG orthologs, so not all of it need apply to this organism.
Class: Human Diseases > Cancer: specific types

Infiltrating ductal adenocarcinoma is the most common malignancy of the pancreas. When most investigators use the term 'pancreatic cancer' they are referring to pancreatic ductal adenocarcinoma (PDA). Normal duct epithelium progresses to infiltrating cancer through a series of histologically defined precursors (PanINs). The overexpression of HER-2/neu and activating point mutations in the K-ras gene occur early, inactivation of the p16 gene at an intermediate stage, and the inactivation of p53, SMAD4, and BRCA2 occur relatively late. Activated K-ras engages multiple effector pathways. Although EGF receptors are conventionally regarded as upstream activators of RAS proteins, they can also act as RAS signal transducers via RAS-induced autocrine activation of the EGFR family ligands. Moreover, PDA shows extensive genomic instability and aneuploidy. Telomere attrition and mutations in p53 and BRCA2 are likely to contribute to these phenotypes. Inactivation of the SMAD4 tumour suppressor gene leads to loss of the inhibitory influence of the transforming growth factor-beta signalling pathway.

## Interactions and regulation (reference wiring, genes placed by orthology)
  KRAS activates PIK3CD group (PIK3CD, PIK3CA, PIK3CB, PIK3R1, PIK3R3, PIK3R2), BRAF/RAF1/ARAF and RALGDS.
  BRAF/RAF1/ARAF activates MAP2K1 by phosphorylation.
  MAP2K1 activates MAPK3/MAPK1 and MAPK8/MAPK10/MAPK9 by phosphorylation.
  RALGDS activates RALA/RALB.
  RALA/RALB activates RALBP1 and PLD1/103660447 [PLD1_2].
  PLD1/103660447 [PLD1_2] activates Phosphatidate.
  RALBP1 inhibits RAC1 group (RAC1, CDC42, RAC2, RAC3).
  Phosphatidylinositol-3,4,5-trisphosphate activates PIK3CD group, ARHGEF6 and AKT2/AKT3/AKT1.
  ARHGEF6 activates RAC1/RAC2/RAC3.
  RAC1/RAC2/RAC3 activates NFKB1/RELA.
  AKT2/AKT3/AKT1 activates CHUK/IKBKB/IKBKG by phosphorylation.
  AKT2/AKT3/AKT1 inhibits BAD and CASP9 by phosphorylation.
  BAD inhibits BCL2L1.
  CHUK/IKBKB/IKBKG activates NFKB1/RELA.
  TGFA activates EGFR.
  EGFR binds ERBB2.
  EGF activates EGFR.
  The complex of ERBB2 + EGFR activates JAK1.
  The complex of ERBB2 + EGFR acts indirectly on PIK3CD group.
  PIK3CD group activates Phosphatidylinositol-3,4,5-trisphosphate.
  AKT2/AKT3/AKT1 activates BCL2L1.
  AKT2/AKT3/AKT1 acts indirectly on NFKB1/RELA.
  AKT2/AKT3/AKT1 activates MTOR by phosphorylation.
  MTOR activates RPS6KB1/RPS6KB2.
  NFKB1/RELA induces expression of VEGFA.
  JAK1 activates STAT3 and STAT1 by phosphorylation.
  STAT1 induces expression of VEGFA.
  STAT3 induces expression of VEGFA.
  103666989 [CDKN2A] dissociates from CDK4/CDK6 (missing interaction).
  CDK4/CDK6 binds CCND1.
  TP53 has lost its interaction with CDKN1A, GADD45A group (GADD45A, GADD45B, 103663314 [GADD45], 121100135 [GADD45]), BAX, BAK1, DDB2 and POLK.
  The complex of CDK4/CDK6 + CCND1 phosphorylates RB1.
  RB1 dissociates from E2F1/E2F2/E2F3.
  TGFB1/TGFB2/TGFB3 activates the complex of TGFBR1 + TGFBR2.
  The complex of TGFBR1 + TGFBR2 activates SMAD2/SMAD3 by phosphorylation.
  SMAD2/SMAD3 binds SMAD4.
  TGFBR1 binds TGFBR2.
  BRCA2 binds RAD51.

## Genes
  CDK4 (103656694): cyclin-dependent kinase 4 [K02089; EC 2.7.11.22]
  BAX (103657107): apoptosis regulator BAX isoform X1 [K02159]
  MAPK3 (103657827): mitogen-activated protein kinase 3 isoform X1 [K04371; EC 2.7.11.24]
  TGFB2 (103658194): transforming growth factor beta-2 proprotein isoform X1 [K13376]
  RALB (103658585): ras-related protein Ral-B [K07835]
  CDK6 (103658796): cyclin-dependent kinase 6 [K02091; EC 2.7.11.22]
  CHUK (103658916): inhibitor of nuclear factor kappa-B kinase subunit alpha [K04467; EC 2.7.11.10]
  STAT1 (103659933): signal transducer and activator of transcription 1-alpha/beta isoform X1 [K11220]
  TP53 (103660368): cellular tumor antigen p53 isoform X1 [K04451]
  103660447: phospholipase D2 isoform X1 [K01115; EC 3.1.4.4]
  AKT2 (103661038): RAC-beta serine/threonine-protein kinase isoform X1 [K04456; EC 2.7.11.1]
  ERBB2 (103661560): receptor tyrosine-protein kinase erbB-2 [K05083; EC 2.7.10.1]
  EGF (103661742): pro-epidermal growth factor isoform X2 [K04357]
  RALBP1 (103662385): ralA-binding protein 1 [K08773]
  JAK1 (103663059): tyrosine-protein kinase JAK1 [K11217; EC 2.7.10.2]
  GADD45A (103663135): growth arrest and DNA damage-inducible protein GADD45 alpha isoform X1 [K04402]
  103663314: growth arrest and DNA-damage-inducible protein [K04402]
  POLK (103663562): DNA polymerase kappa [K03511; EC 2.7.7.7]
  PIK3R1 (103663617): phosphatidylinositol 3-kinase regulatory subunit alpha isoform X3 [K02649]
  SMAD2 (103663939): mothers against decapentaplegic homolog 2 isoform X1 [K04500]
  VEGFA (103664148): LOW QUALITY PROTEIN: vascular endothelial growth factor A [K05448]
  SMAD4 (103664305): mothers against decapentaplegic homolog 4 [K04501]
  ARAF (103664348): serine/threonine-protein kinase A-Raf [K08845; EC 2.7.11.1]
  BRCA2 (103664352): breast cancer type 2 susceptibility protein [K08775]
  KRAS (103665244): GTPase KRas isoform X1 [K07827]
  BAK1 (103665481): bcl-2 homologous antagonist/killer [K14021]
  CDKN1A (103665536): cyclin-dependent kinase inhibitor 1 isoform X1 [K06625]
  RAC3 (103666008): ras-related C3 botulinum toxin substrate 3 isoform X1 [K07861]
  CDC42 (103666578): cell division control protein 42 homolog [K04393]
  CASP9 (103666628): caspase-9 isoform X2 [K04399; EC 3.4.22.62]
  MTOR (103666660): serine/threonine-protein kinase mTOR [K07203; EC 2.7.11.1]
  AKT3 (103666688): RAC-gamma serine/threonine-protein kinase isoform X1 [K04456; EC 2.7.11.1]
  E2F2 (103666789): transcription factor E2F2 isoform X1 [K09389]
  PIK3CD (103666874): phosphatidylinositol 4,5-bisphosphate 3-kinase catalytic subunit delta isoform [K00922; EC 2.7.1.153]
  103666989: cyclin-dependent kinase inhibitor 2A [K06621]
  RPS6KB1 (103667329): ribosomal protein S6 kinase beta-1 isoform X1 [K04688; EC 2.7.11.1]
  MAPK8 (103667893): mitogen-activated protein kinase 8 isoform X1 [K04440; EC 2.7.11.24]
  BRAF (103669103): serine/threonine-protein kinase B-raf isoform X1 [K04365; EC 2.7.11.1]
  MAPK1 (103669286): mitogen-activated protein kinase 1 [K04371; EC 2.7.11.24]
  RAF1 (103669540): RAF proto-oncogene serine/threonine-protein kinase isoform X1 [K04366; EC 2.7.11.1]
  RAC1 (103670095): ras-related C3 botulinum toxin substrate 1 [K04392]
  RALGDS (103670397): ral guanine nucleotide dissociation stimulator isoform X1 [K08732]
  PIK3R3 (103670766): phosphatidylinositol 3-kinase regulatory subunit gamma [K02649]
  TGFB3 (103670922): transforming growth factor beta-3 proprotein [K13377]
  CCND1 (103671139): G1/S-specific cyclin-D1 [K04503]
  TGFA (103671814): protransforming growth factor alpha isoform X1 [K08774]
  DDB2 (103672315): DNA damage-binding protein 2 isoform X1 [K10140]
  STAT3 (103672573): signal transducer and activator of transcription 3 isoform X1 [K04692]
  ARHGEF6 (103672855): rho guanine nucleotide exchange factor 6 isoform X1 [K05729]
  RAD51 (103673456): DNA repair protein RAD51 homolog 1 [K04482]
  BCL2L1 (103674345): bcl-2-like protein 1 isoform X2 [K04570]
  E2F1 (103674455): transcription factor E2F1 [K17454]
  RALA (103674594): ras-related protein Ral-A [K07834]
  EGFR (103674660): epidermal growth factor receptor [K04361; EC 2.7.10.1]
  PIK3R2 (103675162): phosphatidylinositol 3-kinase regulatory subunit beta [K02649]
  PIK3CA (103676125): phosphatidylinositol 4,5-bisphosphate 3-kinase catalytic subunit alpha isoform [K00922; EC 2.7.1.153]
  PLD1 (103676145): phospholipase D1 [K01115; EC 3.1.4.4]
  RAC2 (103676407): ras-related C3 botulinum toxin substrate 2 isoform X1 [K07860]
  AKT1 (103676878): RAC-alpha serine/threonine-protein kinase [K04456; EC 2.7.11.1]
  MAPK10 (103676947): mitogen-activated protein kinase 10 isoform X1 [K04440; EC 2.7.11.24]
  IKBKB (103677059): inhibitor of nuclear factor kappa-B kinase subunit beta [K07209; EC 2.7.11.10]
  TGFB1 (103677394): transforming growth factor beta-1 proprotein isoform X1 [K13375]
  RB1 (103677688): retinoblastoma-associated protein [K06618]
  NFKB1 (103677947): nuclear factor NF-kappa-B p105 subunit isoform X1 [K02580]
  E2F3 (103678383): transcription factor E2F3 isoform X1 [K06620]
  PIK3CB (103678592): phosphatidylinositol 4,5-bisphosphate 3-kinase catalytic subunit beta isoform isoform X1 [K00922; EC 2.7.1.153]
  TGFBR1 (103678627): TGF-beta receptor type-1 isoform X1 [K04674; EC 2.7.11.30]
  MAP2K1 (103679064): dual specificity mitogen-activated protein kinase kinase 1 [K04368; EC 2.7.12.2]
  SMAD3 (103679154): mothers against decapentaplegic homolog 3 [K23605]
  BAD (103679423): bcl2-associated agonist of cell death [K02158]
  RPS6KB2 (103679516): ribosomal protein S6 kinase beta-2 isoform X1 [K04688; EC 2.7.11.1]
  RELA (103679584): transcription factor p65 [K04735]
  IKBKG (103679680): NF-kappa-B essential modulator isoform X1 [K07210]
  MAPK9 (103679990): mitogen-activated protein kinase 9 isoform X1 [K04440; EC 2.7.11.24]
  GADD45B (103681651): growth arrest and DNA damage-inducible protein GADD45 beta [K04402]
  TGFBR2 (103682015): TGF-beta receptor type-2 [K04388; EC 2.7.11.30]
  121100135: growth arrest and DNA-damage-inducible protein [K04402]

## Compounds on the reference map, across all species
Phosphatidate; Phosphatidylinositol-3,4,5-trisphosphate

## Diseases
  Pancreatic cancer (H00019)

## Related pathways
  MAPK signaling pathway; ErbB signaling pathway; Cell cycle; p53 signaling pathway; PI3K-Akt signaling pathway; Apoptosis; TGF-beta signaling pathway; VEGF signaling pathway; JAK-STAT signaling pathway
